costunolide biosynthesis

Organism: Zea mays M162W
Source: MaizeGDB_E2P2_M162W E2P2 pathway table (computationally predicted pathway/genome database)

Identifier: PWY-6540
Pathway class: Sesquiterpene Lactone Biosynthesis
Expected taxonomic range: Viridiplantae; cellular organisms
Expected taxonomic range: Viridiplantae; cellular organisms
References: PMID 12127586, 12011356, 11299372, 20351109

Summary (from the reference record of this pathway):
Chicory roots contain a number of bitter-tasting compounds called sesquiterpene lactones which are postulated to originate from a common germacranolide, (+)-costunolide. Sesquiterpenoid lactones are a major class of plant secondary metabolites mainly found in Asteraceae. The sesquiterpene lactones in chicory act as antifeedants towards insects and also suspected to act as antifungal and antibacterial agents. Several thousand sesquiterpenoid lactones are known, all of them contain either guaiane, eudesmane, or a germacrane structure of which (+)-costunolide is structurally the simplest and is generally accepted as the parent compound of guaianolides, eudesmanolides, or germacranolides [PMID 12011356]. Cichorium intybus roots are baked, ground and used as a coffee additive or substitute during times of coffee unavailability. Chicory leaves are used in Mediterranean cuisine, known as Belgium endive or French endive. Most of the enzymatic steps of costunolide biosynthesis I have been experimentally proven, and the cloning of the respective genes are underway [PMID 12011356], [PMID 11299372]. In Chicory the most abundant lactones are guaianolides called lactucin and lactucopicrin. The biosynthesis of lactucin is suggested to occur via the (+)-costunolide pathway. costunolide biosynthesis II pathway differs from costunolide biosynthesis I as three of its steps are catalyzed by the same enzyme namely, germacrene A oxidase (GAO1). This pathway is evolutionarily conserved in the three main subfamilies of Asteraceae as well as the basal phyllogenetic species; Barnadesia spinosa. The authors demonstrated the capacity of GAO1 enzymes to catalyze the non-natural substrate amphordiene to artemisinic acid. The amorphodiene oxidase enzyme showed little activity towards the oxidation of germacrene A, indicating that the ancestral GAO1 retained catalytic plasticity, where as the diverged AMO1 had lost that capacity [PMID 20351109].

Steps:
1. (2E,6E)-farnesyl diphosphate => (+)-(R)-germacrene-A + diphosphate (EC 4.2.3.23; RXN-11527)
   enzyme: germacrene-A synthase, encoded by Zm00033ab395880
2. (+)-(R)-germacrene-A + dioxygen + a reduced [NADPH-hemoprotein reductase] => germacra-1(10),4,11(13)-trien-12-ol + H2O + an oxidized [NADPH-hemoprotein reductase] (RXN-8962)
   no enzyme is linked to this step in the database
3. germacra-1(10),4,11(13)-trien-12-ol + a reduced [NADPH-hemoprotein reductase] + dioxygen => germacra-1(10),4,11(13)-trien-12-al + an oxidized [NADPH-hemoprotein reductase] + 2 H2O (RXN-8969)
   no enzyme is linked to this step in the database
4. germacra-1(10),4,11(13)-trien-12-al + dioxygen + a reduced [NADPH-hemoprotein reductase] => germacrene acid + an oxidized [NADPH-hemoprotein reductase] + H2O + H+ (RXN-8970)
   no enzyme is linked to this step in the database
5. germacrene acid + a reduced [NADPH-hemoprotein reductase] + dioxygen => 6α-hydroxy-germacra-1(10),4,11(13)-trien-12-oate + an oxidized [NADPH-hemoprotein reductase] + H2O (RXN-15458)
   no enzyme is linked to this step in the database
6. 6α-hydroxy-germacra-1(10),4,11(13)-trien-12-oate + H+ => costunolide + H2O (RXN-15459; spontaneous)
7. germacrene acid + a reduced [NADPH-hemoprotein reductase] + dioxygen => 8α-hydroxy-germacra-1(10),4,11(13)-trien-12-oate + an oxidized [NADPH-hemoprotein reductase] + H2O (RXN-20049)
   no enzyme is linked to this step in the database
   follows step 4
8. 8α-hydroxy-germacra-1(10),4,11(13)-trien-12-oate + H+ => 8-epi-inunolide + H2O (RXN-20050; spontaneous)
9. germacrene acid + a reduced [NADPH-hemoprotein reductase] + dioxygen => 8β-hydroxy-germacra-1(10),4,11(13)-trien-12-oate + an oxidized [NADPH-hemoprotein reductase] + H2O (EC 1.14.14.168; RXN-15460)
   no enzyme is linked to this step in the database
   follows step 4
10. 8β-hydroxy-germacra-1(10),4,11(13)-trien-12-oate + H+ => inunolide + H2O (RXN-20055)
   no enzyme is linked to this step in the database

Genes (1): Zm00033ab395880
